A KEGG organism pathway
Organism: Blastomonas sp. RAC04 (Prokaryotes > Bacteria > Alphaproteobacteria > Blastomonas)
Derived from the reference map by orthology, which does not show that the pathway is active here.

Reaction sequence 1 (genes listed for only part of it)
1. L-Tyrosine <=> 3-(4-Hydroxyphenyl)pyruvate. L-Tyrosine + 2-Oxoglutarate <=> 3-(4-Hydroxyphenyl)pyruvate + L-Glutamate (R00734, EC 2.6.1.1, 2.6.1.57, 2.6.1.9). Catalysed by aspartate aminotransferase: BSY18_667; histidinol-phosphate aminotransferase: hisC (BSY18_3218); aromatic-amino-acid transaminase: BSY18_2373.
2. 3-(4-Hydroxyphenyl)pyruvate => Homogentisate. 3-(4-Hydroxyphenyl)pyruvate + Oxygen <=> Homogentisate + CO2 (R02521, EC 1.13.11.27). Catalysed by 4-hydroxyphenylpyruvate dioxygenase: hppD (BSY18_1045).
3. Homogentisate => 4-Maleylacetoacetate. Reaction R02519. No gene is listed for this step.
4. 4-Maleylacetoacetate <=> 4-Fumarylacetoacetate (R03181, EC 5.2.1.2). Catalysed by maleylacetoacetate isomerase: maiA (BSY18_3952), maiA (BSY18_942).
5. 4-Fumarylacetoacetate => Acetoacetate + Fumarate. Acetoacetate + Fumarate <=> 4-Fumarylacetoacetate + H2O (R01364, EC 3.7.1.2). Catalysed by fumarylacetoacetate (FAA) hydrolase: BSY18_3505, BSY18_3964, BSY18_945.

Further reactions
- 2-Hydroxy-5-carboxymethylmuconate semialdehyde <=> 5-Carboxymethyl-2-hydroxymuconate. 2-Hydroxy-5-carboxymethylmuconate semialdehyde + NAD+ + H2O <=> 5-Carboxymethyl-2-hydroxymuconate + NADH + H+ (R04418, EC 1.1.1.312). Catalysed by 2-hydroxy-4-carboxymuconate semialdehyde hemiacetal dehydrogenase: BSY18_3525.
- 3,4-Dihydroxyphenylacetaldehyde => 3,4-Dihydroxyphenylacetate. 3,4-Dihydroxyphenylacetaldehyde + NAD+ + H2O <=> 3,4-Dihydroxyphenylacetate + NADH + H+ (R03300, EC 1.2.1.39). Catalysed by phenylacetaldehyde dehydrogenase: BSY18_2917, BSY18_2921, BSY18_3499.
- Tyramine => 4-Hydroxyphenylacetaldehyde. Tyramine + H2O + Oxygen <=> 4-Hydroxyphenylacetaldehyde + Ammonia + Hydrogen peroxide (R02382, EC 1.4.3.4). Catalysed by monoamine oxidase: BSY18_1482, BSY18_2914.
- 4-Hydroxyphenylacetaldehyde <=> 4-Hydroxyphenylacetate. 4-Hydroxyphenylacetaldehyde + NAD+ + H2O <=> 4-Hydroxyphenylacetate + NADH + H+ (R02695, EC 1.2.1.39). Catalysed by phenylacetaldehyde dehydrogenase: BSY18_2917, BSY18_2921, BSY18_3499.
- 2,5-Dihydroxybenzoate => Maleylpyruvate. 2,5-Dihydroxybenzoate + Oxygen <=> Maleylpyruvate (R02656, EC 1.13.11.4). Catalysed by gentisate 1,2-dioxygenase: gtdA (BSY18_3950).
- 3-Fumarylpyruvate => Pyruvate + Fumarate. 3-Fumarylpyruvate + H2O <=> Fumarate + Pyruvate (R01085, EC 3.7.1.20). Catalysed by fumarylpyruvate hydrolase: BSY18_3951.
- 4-Hydroxyphenylacetaldehyde => 4-Hydroxyphenylethanol. 4-Hydroxyphenylethanol + NAD+ <=> 4-Hydroxyphenylacetaldehyde + NADH + H+ (R04304, EC 1.1.1.90). Catalysed by aryl-alcohol dehydrogenase: xylB (BSY18_3954).
- 2-Hydroxy-5-carboxymethylmuconate semialdehyde <=> 5-Carboxymethyl-2-hydroxymuconate. 2-Hydroxy-5-carboxymethylmuconate semialdehyde + NADP+ + H2O <=> 5-Carboxymethyl-2-hydroxymuconate + NADPH + H+ (R04419, EC 1.1.1.312). Catalysed by 2-hydroxy-4-carboxymuconate semialdehyde hemiacetal dehydrogenase: BSY18_3525.
- Succinate semialdehyde => Succinate. Succinate semialdehyde + NAD+ + H2O <=> Succinate + NADH + H+ (R00713, EC 1.2.1.16). Catalysed by succinate-semialdehyde dehydrogenase / glutarate-semialdehyde dehydrogenase: BSY18_149, BSY18_3494.
- Succinate semialdehyde => Succinate. Succinate semialdehyde + NADP+ + H2O <=> Succinate + NADPH + H+ (R00714, EC 1.2.1.16, 1.2.1.79). Catalysed by succinate-semialdehyde dehydrogenase / glutarate-semialdehyde dehydrogenase: BSY18_149, BSY18_3494.
- Dopamine => 3,4-Dihydroxyphenylacetaldehyde. Dopamine + H2O + Oxygen <=> 3,4-Dihydroxyphenylacetaldehyde + Ammonia + Hydrogen peroxide (R04300, EC 1.4.3.4). Catalysed by monoamine oxidase: BSY18_1482, BSY18_2914.
- 3-Methoxytyramine => 3-Methoxy-4-hydroxyphenylacetaldehyde. 3-Methoxytyramine + H2O + Oxygen <=> 3-Methoxy-4-hydroxyphenylacetaldehyde + Hydrogen peroxide + Ammonia (R04890, EC 1.4.3.4). Catalysed by monoamine oxidase: BSY18_1482, BSY18_2914.
- L-Noradrenaline => 3,4-Dihydroxymandelaldehyde. L-Noradrenaline + H2O + Oxygen <=> 3,4-Dihydroxymandelaldehyde + Ammonia + Hydrogen peroxide (R02532, EC 1.4.3.4). Catalysed by monoamine oxidase: BSY18_1482, BSY18_2914.
- L-Normetanephrine => 3-Methoxy-4-hydroxyphenylglycolaldehyde. L-Normetanephrine + H2O + Oxygen <=> 3-Methoxy-4-hydroxyphenylglycolaldehyde + Ammonia + Hydrogen peroxide (R04893, EC 1.4.3.4). Catalysed by monoamine oxidase: BSY18_1482, BSY18_2914.
- L-Adrenaline => 3,4-Dihydroxymandelaldehyde. L-Adrenaline + H2O + Oxygen <=> 3,4-Dihydroxymandelaldehyde + Methylamine + Hydrogen peroxide (R02919, EC 1.4.3.4). Catalysed by monoamine oxidase: BSY18_1482, BSY18_2914.
- L-Metanephrine => 3-Methoxy-4-hydroxyphenylglycolaldehyde. L-Metanephrine + H2O + Oxygen <=> 3-Methoxy-4-hydroxyphenylglycolaldehyde + Hydrogen peroxide + Methylamine (R04894, EC 1.4.3.4). Catalysed by monoamine oxidase: BSY18_1482, BSY18_2914.
- 3,4-Dihydroxyphenylethyleneglycol <=> 3,4-Dihydroxymandelaldehyde. 3,4-Dihydroxyphenylethyleneglycol + NAD+ <=> 3,4-Dihydroxymandelaldehyde + NADH + H+ (R04880, EC 1.1.1.1). Catalysed by S-(hydroxymethyl)glutathione dehydrogenase / alcohol dehydrogenase: BSY18_1115, BSY18_2857, BSY18_3660.

Name of this pathway: Tyrosine metabolism - Blastomonas sp. RAC04
KEGG pathway blas00350
Class: Metabolism > Amino acid metabolism
